Pathway: Pentose and glucuronate interconversions - Flavobacterium okayamense
KEGG pathway fok00040
Organism: Flavobacterium okayamense (Prokaryotes > Bacteria > Bacteroidota > Flavobacterium)
The steps and any description are KEGG's general ones. This genome's genes are matched to them by orthology.
Only part of this genome's gene assignments is listed here.
Class: Metabolism > Carbohydrate metabolism

[Reactions]
- UDP-glucose <=> UDP-glucuronate. UDP-glucose + H2O + 2 NAD+ <=> UDP-glucuronate + 2 NADH + 2 H+ (R00286, EC 1.1.1.22). Catalysed by UDPglucose 6-dehydrogenase: ugd (KK2020170_01500).
- D-Ribulose 5-phosphate <=> D-Xylulose 5-phosphate (R01529, EC 5.1.3.1). Catalysed by ribulose-phosphate 3-epimerase: rpe (KK2020170_02230).
